L-arginine biosynthesis in Thermosinus thermophiluss DSM 23256

Class: Amino-acid biosynthesis. Proteins placed by automatic annotation (unreviewed entries).

Sub-pathway: N(2)-acetyl-L-ornithine from L-glutamate
Step 1 of 4: amino-acid N-acetyltransferase (EC 2.3.1.1); glutamate N-acetyltransferase (EC 2.3.1.35). Genes: argJ (SAMN05660235_01849, A0A1G7LPK8)
  L-glutamate + acetyl-CoA = N-acetyl-L-glutamate + CoA + H(+) [RHEA:24292]
  N(2)-acetyl-L-ornithine + L-glutamate = N-acetyl-L-glutamate + L-ornithine [RHEA:15349]
Step 2 of 4: acetylglutamate kinase (EC 2.7.2.8). Genes: argB (SAMN05660235_01850, A0A1G7LQ02)
  N-acetyl-L-glutamate + ATP = N-acetyl-L-glutamyl 5-phosphate + ADP [RHEA:14629]
Step 3 of 4: N-acetyl-gamma-glutamyl-phosphate reductase (EC 1.2.1.38). Genes: argC (SAMN05660235_01848, A0A1G7LPR1)
  N-acetyl-L-glutamate 5-semialdehyde + phosphate + NADP(+) = N-acetyl-L-glutamyl 5-phosphate + NADPH + H(+) [RHEA:21588]
Step 4 of 4: acetylornithine transaminase (EC 2.6.1.11). Genes: argD (SAMN05660235_01851, A0A1G7LQ33)
  N(2)-acetyl-L-ornithine + 2-oxoglutarate = N-acetyl-L-glutamate 5-semialdehyde + L-glutamate [RHEA:18049]

Sub-pathway: carbamoyl phosphate from bicarbonate
Step 1 of 1: carbamoyl-phosphate synthase (glutamine-hydrolyzing) (EC 6.3.5.5). Genes: carA (SAMN05660235_01732, A0A1G7LFD6), carA (SAMN05660235_01744, A0A1G7LFS1)
  hydrogencarbonate + L-glutamine + 2 ATP + H2O = carbamoyl phosphate + L-glutamate + 2 ADP + phosphate + 2 H(+) [RHEA:18633]
  L-glutamine + H2O = L-glutamate + NH4(+) [RHEA:15889]
Step 1 of 1: carbamoyl-phosphate synthase (glutamine-hydrolyzing) (EC 6.3.5.5); carbamoyl-phosphate synthase (ammonia) (EC 6.3.4.16). Genes: carB (SAMN05660235_01731, A0A1G7LEV1), carB (SAMN05660235_01743, A0A1G7LFL3)
  hydrogencarbonate + L-glutamine + 2 ATP + H2O = carbamoyl phosphate + L-glutamate + 2 ADP + phosphate + 2 H(+) [RHEA:18633]
  hydrogencarbonate + NH4(+) + 2 ATP = carbamoyl phosphate + 2 ADP + phosphate + 2 H(+) [RHEA:18029]

Sub-pathway: L-arginine from L-ornithine and carbamoyl phosphate
Step 2 of 3: argininosuccinate synthase (EC 6.3.4.5). Genes: argG (SAMN05660235_01853, A0A1G7LQ83)
  L-citrulline + L-aspartate + ATP = 2-(N(omega)-L-arginino)succinate + AMP + diphosphate + H(+) [RHEA:10932]
Step 3 of 3: argininosuccinate lyase (EC 4.3.2.1). Genes: argH (SAMN05660235_00534, A0A1G7IMP4), argH (SAMN05660235_01854, A0A1G7LQ49)
  2-(N(omega)-L-arginino)succinate = fumarate + L-arginine [RHEA:24020]

Not placed at a step:
Other members. Genes: argR (SAMN05660235_00429, A0A1G7IAY6)
